# Tyrosine metabolism - Polaribacter huanghezhanensis
KEGG pathway phg00350
Organism: Polaribacter huanghezhanensis (Prokaryotes > Bacteria > Bacteroidota > Polaribacter)
Derived from the reference map by orthology, which does not show that the pathway is active here.
Class: Metabolism > Amino acid metabolism

Tyrosine degradation, tyrosine => homogentisate (module M00044, partly present):
1) L-Tyrosine <=> 3-(4-Hydroxyphenyl)pyruvate. L-Tyrosine + 2-Oxoglutarate <=> 3-(4-Hydroxyphenyl)pyruvate + L-Glutamate (R00734, EC 2.6.1.1, 2.6.1.9). Catalysed by aspartate aminotransferase: KCTC32516_02330, KCTC32516_00466; histidinol-phosphate aminotransferase: hisC (KCTC32516_01986), pat (KCTC32516_02263).
2) 3-(4-Hydroxyphenyl)pyruvate => Homogentisate. 3-(4-Hydroxyphenyl)pyruvate + Oxygen <=> Homogentisate + CO2 (R02521, EC 1.13.11.27). Catalysed by 4-hydroxyphenylpyruvate dioxygenase: hpd (KCTC32516_00507).
3) Homogentisate => 4-Maleylacetoacetate. Homogentisate + Oxygen <=> 4-Maleylacetoacetate (R02519, EC 1.13.11.5). Catalysed by homogentisate 1,2-dioxygenase: hmgA (KCTC32516_00506).
4) 4-Maleylacetoacetate => 4-Fumarylacetoacetate. Reaction R03181. No gene is listed for this step.
5) 4-Fumarylacetoacetate => Acetoacetate + Fumarate. Acetoacetate + Fumarate <=> 4-Fumarylacetoacetate + H2O (R01364, EC 3.7.1.2). Catalysed by fumarylacetoacetase: yisK (KCTC32516_02082).
